MapMan bin: Chromatin organisation > post-translational histone modification > histone lysine methylation > histone methylation reader activities > histone H3K36 methylation reader (EML)
Species: Daucus carota
Database: MapMan bin assignment (PLAZA 5.0)
Identifier: 12.3.3.9.2
Parent bin: Chromatin organisation > post-translational histone modification > histone lysine methylation > histone methylation reader activities

Genes assigned to this bin (4):
DCAR_002028, DCAR_017014, DCAR_029618, DCAR_013555
